Pathway: Oxidative phosphorylation - Salmonella bongori NCTC 12419
KEGG pathway sbg00190
Organism: Salmonella bongori NCTC 12419 (Prokaryotes > Bacteria > Enterobacteria > Salmonella)
Genes are placed on KEGG's reference pathway by orthology. The organism may not use every step.
Class: Metabolism > Energy metabolism

## Reactions
- Succinate + Quinone => Fumarate + Hydroquinone. Quinone + Succinate <=> Hydroquinone + Fumarate (R02164, EC 1.3.5.1). Catalysed by succinate dehydrogenase flavoprotein subunit: sdhA (SBG_0628); succinate dehydrogenase iron-sulfur subunit: sdhB (SBG_0629); succinate dehydrogenase cytochrome b subunit: sdhC (SBG_0626); succinate dehydrogenase membrane anchor subunit: sdhD (SBG_0627); succinate dehydrogenase flavoprotein subunit: frdA (SBG_3792); succinate dehydrogenase iron-sulfur subunit: frdB (SBG_3791); succinate dehydrogenase subunit C: frdC (SBG_3790); succinate dehydrogenase subunit D: frdD (SBG_3789).
- Ubiquinone + NADH + H+ => Ubiquinol + NAD+. Ubiquinone + NADH + H+ + 4 H+ <=> Ubiquinol + NAD+ + 4 H+ (R11945, EC 7.1.1.2). Catalysed by NADH-quinone oxidoreductase subunit A: nuoA (SBG_2114); NADH-quinone oxidoreductase subunit B: nuoB (SBG_2113); NADH-quinone oxidoreductase subunit E: nuoE (SBG_2111); NADH-quinone oxidoreductase subunit F: nuoF (SBG_2110); NADH-quinone oxidoreductase subunit G: nuoG (SBG_2109); NADH-quinone oxidoreductase subunit H: nuoH (SBG_2108); NADH-quinone oxidoreductase subunit I: nuoI (SBG_2107); NADH-quinone oxidoreductase subunit J: nuoJ (SBG_2106); NADH-quinone oxidoreductase subunit L: nuoL (SBG_2105); NADH-quinone oxidoreductase subunit M: nuoM (SBG_2104); NADH-quinone oxidoreductase subunit N: nuoN (SBG_2103); NADH-quinone oxidoreductase subunit C/D: nuoC (SBG_2112).

## Other genes on the map
- ndh (SBG_1049): NADH dehydrogenase [K03885; EC 1.6.5.9]
- SBG_3187: putative oxidoreductase [K03885; EC 1.6.5.9]
- cyoE (SBG_0384): cytochrome O ubiquinol oxidase C subunit [K02257; EC 2.5.1.141]
- cyoD (SBG_0385): cytochrome O ubiquinol oxidase C subunit [K02300]
- cyoC (SBG_0386): cytochrome O ubiquinol oxidase subunit III [K02299]
- cyoB (SBG_0387): cytochrome O ubiquinol oxidase subunit I [K02298; EC 7.1.1.3]
- cyoA (SBG_0388): cytochrome O ubiquinol oxidase subunit II [K02297; EC 7.1.1.3]
- SBG_0315: putative terminal oxidase subunit I [K00425; EC 7.1.1.7]
- cydA (SBG_0636): cytochrome d ubiquinol oxidase subunit I [K00425; EC 7.1.1.7]
- SBG_1428: cytochrome bd-II oxidase subunit I [K00425; EC 7.1.1.7]
- SBG_1652: cytochrome bd-II oxidase subunit I [K00425; EC 7.1.1.7]
- SBG_0316: putative terminal oxidase subunit II [K00426; EC 7.1.1.7]
- cydB (SBG_0637): cytochrome d ubiquinol oxidase subunit II [K00426; EC 7.1.1.7]
- SBG_1429: cytochrome bd-II oxidase subunit II [K00426; EC 7.1.1.7]
- appB (SBG_1653): putative cytochrome oxidase subunit II [K00426; EC 7.1.1.7]
- SBG_0638: putative membrane protein [K00424; EC 7.1.1.7]
- atpA (SBG_3419): ATP synthase alpha subunit [K02111; EC 7.1.2.2, 7.2.2.1]
- atpD (SBG_3417): ATP synthase beta subunit [K02112; EC 7.1.2.2, 7.2.2.1]
- atpG (SBG_3418): ATP synthase gamma subunit [K02115]
- atpH (SBG_3420): ATP synthase delta subunit [K02113]
- atpC (SBG_3416): ATP synthase epsilon subunit [K02114]
- atpB (SBG_3423): ATP synthase A chain [K02108]
- atpF (SBG_3421): ATP synthase subunit B [K02109]
- atpE (SBG_3422): ATP synthase subunit C [K02110]
- ppa (SBG_3858): inorganic pyrophosphatase [K01507; EC 3.6.1.1]
- ppk (SBG_2283): polyphosphate kinase [K00937; EC 2.7.4.1]

## Modules complete in this genome
- Fumarate reductase, prokaryotes (M00150)
- Cytochrome bd ubiquinol oxidase (M00153)
- Succinate dehydrogenase, prokaryotes (M00149)
- Cytochrome o ubiquinol oxidase (M00417)
- F-type ATPase, prokaryotes and chloroplasts (M00157)
